Pathway: Mycolic acid biosynthesis - Arthrobacter alpinus A3
KEGG pathway arw00074
Organism: Arthrobacter alpinus A3 (Prokaryotes > Bacteria > Actinomycetota > Arthrobacter)
Derived from the reference map by orthology, which does not show that the pathway is active here.
Class: Metabolism > Lipid metabolism

[Reactions]
- Acetyl-CoA => Malonyl-CoA. ATP + Acetyl-CoA + HCO3- <=> ADP + Orthophosphate + Malonyl-CoA (R00742, EC 6.4.1.2). Catalysed by acetyl-CoA/propionyl-CoA/long-chain acyl-CoA carboxylase, biotin carboxylase, biotin carboxyl carrier protein: MB46_01820, MB46_02790.
- Malonyl-CoA + Acyl-carrier protein => Malonyl-[acyl-carrier protein]. Malonyl-CoA + Acyl-carrier protein <=> CoA + Malonyl-[acyl-carrier protein] (R01626, EC 2.3.1.39). Catalysed by [acyl-carrier-protein] S-malonyltransferase: MB46_09475.
- Very-long-chain acyl-CoA => Very-long-chain alpha-carboxyacyl-CoA. ATP + Very-long-chain acyl-CoA + HCO3- <=> ADP + Orthophosphate + Very-long-chain alpha-carboxyacyl-CoA (R13256, EC 6.4.1.-). Catalysed by acetyl-CoA/propionyl-CoA/long-chain acyl-CoA carboxylase, biotin carboxylase, biotin carboxyl carrier protein: MB46_01820, MB46_02790; propionyl-CoA/long-chain acyl-CoA carboxylase carboxyl transferase subunit: MB46_02885.
- Apo-[acyl-carrier protein] => Acyl-carrier protein. CoA + Apo-[acyl-carrier protein] <=> Adenosine 3',5'-bisphosphate + Acyl-carrier protein (R01625, EC 2.7.8.7). Catalysed by holo-[acyl-carrier protein] synthase: MB46_13230.

[Other genes on the map]
- MB46_09485: acyl carrier protein [K02078]
- MB46_19175: hypothetical protein [K02078]
- MB46_19975: hypothetical protein [K02078]
